L-valine degradation I

Organism: Capsella grandiflora
Source: CgrandifloraCyc enzyme list, placed on PMN pathways by enzyme name (computationally predicted pathway/genome database)

Identifier: VALDEG-PWY
Pathway class: L-valine Degradation
Linked pathways: 3-methyl-2-oxobutanoate -> phosphopantothenate biosynthesis I
Evidence in the reference record: computational

Summary (from the reference record of this pathway):
In plants the branched-chain amino acids, leucine, isoleucine and valine, can be broken down. The end products of the catabolic pathways, acetyl-CoA, propionyl-CoA and acetoacetate, enter the TCA cycle to generate energy. The branched-chain amino acids promote their own degradations, but only during seed germination, senescence, or under sugar starvation. It suggests the degradation pathways provide alternative carbon sources for the plant during severe conditions. In addition, the branched-chain amino acids and their derived alpha-keto acids are cytotoxic. Thus the degradation pathways may be an important detoxification mechanism to prevent their build-up. Degradation of the three branched-chain amino acids shares the same enzymes for the initial steps. All the Arabidopsis enzymes for leucine degradation have been detected in mitochondria[PMID 14764908], suggesting a mitochondrial location of the pathway. A few later step enzymes for isoleucine and valine degradation were not detected in this organelle. Rather, they were found in peroxisomes. It is possible that the degradation of isoleucine and valine spans mitochondria and peroxisomes in Arabidopsis[PMID 14764908]. In some other plants including mung bean and sunflower, isolated peroxisomes can convert labeled branched-chain amino acids to propionyl- and acetyl-CoAs. It indicates peroxisomes could be the sole location of branched-chain amino acid degradation pathways in certain species[PMID 16666252, 16667190].

Steps:
1. L-valine + 2-oxoglutarate <=> L-glutamate + 3-methyl-2-oxobutanoate (EC 2.6.1.42; BRANCHED-CHAINAMINOTRANSFERVAL-RXN)
   no enzyme is linked to this step in the database
2. 3-methyl-2-oxobutanoate + coenzyme A + NAD+ => isobutanoyl-CoA + CO2 + NADH (EC 1.2.1.25; 1.2.1.25-RXN)
   no enzyme is linked to this step in the database
3. isobutanoyl-CoA + an oxidized electron-transfer flavoprotein + H+ => methylacrylyl-CoA + a reduced electron-transfer flavoprotein (EC 1.3.8.5; MEPROPCOA-FAD-RXN)
   no enzyme is linked to this step in the database
4. methylacrylyl-CoA + H2O => (S)-3-hydroxy-isobutanoyl-CoA (EC 4.2.1.17; METHYLACYLYLCOA-HYDROXY-RXN)
   no enzyme is linked to this step in the database
5. (S)-3-hydroxy-isobutanoyl-CoA + H2O => (S)-3-hydroxy-isobutanoate + H+ + coenzyme A (EC 3.1.2.4; 3-HYDROXYISOBUTYRYL-COA-HYDROLASE-RXN)
   enzyme: 3-hydroxyisobutyryl-CoA hydrolase, encoded by Cagra.0484s0001, Cagra.0454s0009, Cagra.0567s0028, Cagra.0567s0029, Cagra.0567s0031, Cagra.1671s0284, Cagra.10427s0002, Cagra.3527s0002, Cagra.3807s0052
6. (S)-3-hydroxy-isobutanoate + NAD+ => H+ + NADH + (S)-methylmalonate-semialdehyde (EC 1.1.1.31; 3-HYDROXYISOBUTYRATE-DEHYDROGENASE-RXN)
   enzyme: 3-hydroxyisobutyrate dehydrogenase, encoded by Cagra.1062s0044
7. (S)-methylmalonate-semialdehyde + coenzyme A + NAD+ + H2O => propanoyl-CoA + hydrogen carbonate + NADH + H+ (EC 1.2.1.27; RXN-11213)
   enzyme: methylmalonate-semialdehyde dehydrogenase, encoded by Cagra.12978s0004
8. L-glutamate + (S)-methylmalonate-semialdehyde <=> 2-oxoglutarate + (S)-3-amino-2-methylpropanoate (EC 2.6.1.22; 2.6.1.22-RXN)
   no enzyme is linked to this step in the database
   follows step 6

Genes (11): Cagra.0484s0001, Cagra.0454s0009, Cagra.0567s0028, Cagra.0567s0029, Cagra.0567s0031, Cagra.1671s0284, Cagra.10427s0002, Cagra.3527s0002, Cagra.3807s0052, Cagra.1062s0044, Cagra.12978s0004
